# Lipid metabolism > fatty acid biosynthesis > acetyl-CoA generation > plastidial pyruvate dehydrogenase complex > dihydrolipoamide dehydrogenase component E3

Organism: Cardamine hirsuta
Source: MapMan bin assignment (PLAZA 5.0)

Genes assigned to this bin (2):
- CARHR092220
- CARHR222520

Identifier: 5.1.2.2.3
Parent bin: Lipid metabolism > fatty acid biosynthesis > acetyl-CoA generation > plastidial pyruvate dehydrogenase complex
